A KEGG organism pathway
Organism: Hydrogenibacillus sp. N12 (Prokaryotes > Bacteria > Bacilli > Hydrogenibacillus)
Genes are placed on KEGG's reference pathway by orthology. The organism may not use every step.

Reactions:
Chloroacetaldehyde => Chloroacetic acid. Chloroacetaldehyde + NAD+ + H2O <=> Chloroacetic acid + NADH + H+ (R05286, EC 1.2.1.3). Catalysed by aldehyde dehydrogenase (NAD+): K2M58_06285.
trans-3-Chloro-2-propene-1-ol => trans-3-Chloroallyl aldehyde. trans-3-Chloro-2-propene-1-ol + NAD+ <=> trans-3-Chloroallyl aldehyde + NADH + H+ (R05233, EC 1.1.1.1). Catalysed by alcohol dehydrogenase, propanol-preferring: K2M58_04670.
trans-3-Chloroallyl aldehyde => trans-3-Chloroacrylic acid. trans-3-Chloroallyl aldehyde + H2O <=> trans-3-Chloroacrylic acid + 2 H+ (R05237, EC 1.2.1.3). Catalysed by aldehyde dehydrogenase (NAD+): K2M58_06285.
cis-3-Chloro-2-propene-1-ol => cis-3-Chloroallyl aldehyde. cis-3-Chloro-2-propene-1-ol + NAD+ <=> cis-3-Chloroallyl aldehyde + NADH + H+ (R05234, EC 1.1.1.1). Catalysed by alcohol dehydrogenase, propanol-preferring: K2M58_04670.
cis-3-Chloroallyl aldehyde => cis-3-Chloroacrylic acid. cis-3-Chloroallyl aldehyde + H2O <=> cis-3-Chloroacrylic acid + 2 H+ (R05238, EC 1.2.1.3). Catalysed by aldehyde dehydrogenase (NAD+): K2M58_06285.

The pathway described above: Chloroalkane and chloroalkene degradation - Hydrogenibacillus sp. N12
KEGG pathway hyi00625
Class: Metabolism > Xenobiotics biodegradation and metabolism
